EMBL GEMs Suttonella ornithocola CCUG 49457: genome-scale metabolic model of Suttonella ornithocola CCUG 49457
Built automatically with CarveMe from the RefSeq genome (Machado et al. 2018, PMID 30192979).

The model has 1410 reactions, 1045 metabolites and 552 genes. Metabolites by compartment: cytosol 721, periplasm 184, extracellular space 140.
The model file names no subsystems; reactions are grouped by the subsystem or pathway that their identifiers have in BiGG, VMH, KEGG or MetaCyc, so a group may be only a fragment of its pathway.

Subsystems (reactions, genes):
- Exchange and demand reactions: 138, 0
- Glycerophospholipid metabolism: 121, 17
- Cell Envelope Biosynthesis: 102, 33
- Cofactor and Prosthetic Group Biosynthesis: 95, 74
- Transport, Inner Membrane: 91, 44
- Nucleotide Salvage Pathway: 87, 38
- Transport, Outer Membrane Porin: 67, 3
- Membrane Lipid Metabolism: 59, 23
- Transport: 55, 59
- Alternate Carbon Metabolism: 55, 45
- Transport, extracellular: 37, 26
- Lipopolysaccharide Biosynthesis / Recycling: 37, 17
- Murein Recycling: 30, 15
- Arginine and proline metabolism: 22, 21
- Purine and Pyrimidine Biosynthesis: 22, 18
- Inorganic Ion Transport and Metabolism: 22, 16
- Tyrosine, Tryptophan, and Phenylalanine Metabolism: 20, 18
- Transport, Outer Membrane: 19, 5
- Methionine Metabolism: 19, 9
- Valine, leucine, and isoleucine metabolism: 15, 11
- Oxidative Phosphorylation: 15, 13
- Reactions with no subsystem: 15, 7
- Cysteine Metabolism: 14, 15
- Glycolysis / Gluconeogenesis: 14, 20
- Threonine and Lysine Metabolism: 12, 12
- Lysine metabolism: 11, 4
- Folate Metabolism: 11, 8
- Murein Biosynthesis: 11, 6
- PHAs Metabolism: 10, 1
- Citric Acid Cycle: 10, 12
- Histidine metabolism: 10, 11
- Pentose phosphate pathway: 10, 9
- Glycine and Serine Metabolism: 9, 10
- Membrane Metabolism: 9, 1
- Alanine and Aspartate Metabolism: 7, 5
- Pyruvate metabolism: 6, 6
- Sterol Biosynthesis: 6, 3
- 4 hydroxyphenylacetate catabolism: 5, 1
- Aromatic Compounds Degradation, B Ketoadipate pathway: 5, 1
- Energy Metabolism: 5, 1
- Anaplerotic Reactions: 5, 6
- Nitrogen metabolism: 4, 3
- Amino Acid Metabolism: 4, 3
- Methylglyoxal Metabolism: 4, 5
- NAD Metabolism: 4, 2
- Aromatic Acid Breakdown: 3, 3
- Lipids: 3, 1
- Pyrimidine metabolism: 3, 2
- Valine, leucine and isoleucine degradation: 3, 2
- Fatty Acid Metabolism: 3, 0
- Glutamate metabolism: 3, 3
- Glycine, serine, alanine, and threonine metabolism: 3, 2
- Tyrosine metabolism: 2, 1
- Nucleotide Metabolism: 2, 2
- TCA cycle: 2, 3
- Aromatic Compound degradation: 2, 0
- Folate biosynthesis: 2, 1
- Riboflavin metabolism: 2, 2
- Polyprenyl Metabolism: 2, 1
- Phosphate and sulfur: 2, 1
- Galactose metabolism: 2, 0
- Glyoxylate Metabolism: 2, 1
- Glyoxylate and dicarboxylate metabolism: 2, 2
- Glutathione metabolism: 2, 1
- Sulfur metabolism: 2, 0
- Biomass and maintenance functions: 2, 3
- Gluconeogenesis: 2, 3
- Respiration: 2, 2
- Benzoate degradation: 1, 1
- Fatty Acid Degradation: 1, 1
- Nucleotides: 1, 1
- IMP Biosynthesis: 1, 2
- Stickland Reaction: 1, 1
- Glycerolipid metabolism: 1, 2
- Purine metabolism: 1, 1
- Starch and sucrose metabolism: 1, 1
- Fatty acid synthesis: 1, 0
- Membrane bioenergetics: 1, 1
- Central Metabolism: 1, 1
- Putative Transporters: 1, 0
- Carbohydrates and related molecules: 1, 0
- Butanoate metabolism: 1, 1
- Amino acids and related molecules: 1, 1
- ICIT transport: 1, 0
- Channel-type facilitator: 1, 5
- Inositol phosphate metabolism: 1, 0
- Nicotinate and nicotinamide metabolism: 1, 1
- Other: 1, 0
- Nitrite metabolism: 1, 1
- Nucleotides and nucleic acids: 1, 1
- Raffinose Metabolism: 1, 1
- Glycine, serine and threonine metabolism: 1, 1
- Oxidoreduction of electron transfer metabolites: 1, 0
- SUCC transport: 1, 1
- SUC transport: 1, 0
- Thiamine metabolism: 1, 1

Biomass reaction Biomass reaction: 0.000215957 10-Formyltetrahydrofolate + 0.497466 L-Alanine + 0.000215957 S-Adenosyl-L-methionine + 0.286451 L-Arginine + 0.233442 L-Asparagine + 0.233442 L-Aspartate + 52.4155 ATP + 0.00504062 Calcium + 0.00504062 Chloride + 0.000557809 Coenzyme A + 9.68419e-05 Co2+ + 0.129292 CTP + 0.000686609 Cu2+ + 0.0886878 L-Cysteine + 0.0253397 DATP + 0.0261638 DCTP + 0.0261638 DGTP + 0.0253397 DTTP + 0.000215957 Flavin adenine dinucleotide oxidized + 0.00650293 Fe2+ + 0.00756142 Fe3+ + 0.254849 L-Glutamine + 0.254849 L-Glutamate + 0.59329 Glycine + 0.208303 GTP + 47.0666 H2O + 0.0917461 L-Histidine + 0.281354 L-Isoleucine + 0.189029 Potassium + 0.436303 L-Leucine + 0.332324 L-Lysine + 0.148832 L-Methionine + 0.00840103 Magnesium + 0.000215957 5,10-Methylenetetrahydrofolate + 0.000669178 Mn2+ + 9.68419e-05 Menaquinol 8 + 0.00177318 Nicotinamide adenine dinucleotide + 0.000432883 Nicotinamide adenine dinucleotide phosphate + 0.179414 L-Phenylalanine + 0.214074 L-Proline + 0.000215957 Pyridoxal 5'-phosphate + 0.000215957 Riboflavin + 0.208977 L-Serine + 0.004201 Sulfate + 0.000215957 5,6,7,8-Tetrahydrofolate + 0.000215957 Thiamine diphosphate + 0.245675 L-Threonine + 0.0550478 L-Tryptophan + 0.133541 L-Tyrosine + 0.0968419 Undecaprenyl-diphospho-N-acetylmuramoyl-(N-acetylglucosamine)-L-ala-D-glu-meso-2,6-diaminopimeloyl-D-ala-D-ala + 0.139553 UTP + 0.409798 L-Valine + 0.000330231 Zinc => 52.2462 ADP + 52.2462 H+ + 52.242 Phosphate + 0.749462 Diphosphate